Organism: Arabidopsis lyrata
Source: PlantRegMap
Method: promoter motif matches that lie in conserved elements or pass the FunTFBS conservation filter

Targets with a functional binding site (FunTFBS) (67):
312610, 332502, 334493, 335514, 346083, 350922, 471474, 472106, 472752, 473236, 473363, 473794, 475434, 476540, 476809, 478079, 478080, 478718, 479886, 482160, 482667, 482930, 483368, 485420, 487175,
489031, 489418, 489650, 491295, 491946, 495487, 496499, 888113, 893963, 896728, 896764, 898300, 907996, 910140, 913903, 915590, 915660, 919202, 919203, 921768, 922589, 923758, 925462, 926409, 926410,
926609, 930649, 933069, 934591, 935008, 935009, 939468, 939469, 942013, 943191, 943871, 945103, 945701, 948568, 950020, 950447, 951478

Targets with a motif in a conserved element (309):
311885, 312475, 312582, 316308, 316620, 317863, 319376, 320100, 321185, 323720, 324615, 324948, 325456, 327037, 327303, 328081, 328285, 328440, 331132, 332886, 335144, 336289, 339394, 339481, 339800,
342616, 343817, 345050, 345092, 346095, 350516, 354710, 358267, 359254, 359365, 470098, 470456, 470463, 470469, 470793, 470814, 470832, 471010, 471053, 471431, 471479, 471773, 472133, 472170, 472217,
472551, 472755, 472928, 473042, 473105, 473207, 473321, 474096, 474331, 474511, 475161, 475592, 475605, 475716, 475954, 475970, 476029, 476053, 476239, 476243, 476317, 476509, 476520, 476585, 477028,
477071, 477517, 477668, 477817, 477844, 477852, 477853, 477878, 478031, 478122, 478124, 478332, 478522, 478627, 478720, 479218, 480608, 480858, 480920, 481063, 481220, 481240, 481687, 481691, 481796,
481823, 481988, 482113, 482159, 482222, 482507, 482510, 482563, 482570, 482609, 482813, 482873, 482919, 483175, 483192, 483374, 483602, 483651, 483729, 483787, 484079, 484745, 484787, 485388, 485497,
485561, 485652, 485676, 485833, 485995, 486053, 486183, 486269, 486304, 486305, 486400, 486708, 487149, 487456, 487607, 487791, 487812, 488079, 488149, 488300, 488305, 488566, 488840, 488958, 489351,
489354, 489661, 490004, 490181, 490329, 490546, 490644, 490668, 490723, 491116, 491154, 491172, 491178, 491227, 491374, 491672, 491714, 491730, 491849, 491851, 491854, 492300, 492418, 492683, 492774,
493293, 493551, 493647, 493825, 493966, 494201, 494278, 494280, 494299, 494326, 494335, 494358, 494534, 494615, 494768, 494838, 495111, 495258, 495652, 495807, 495901, 496027, 496170, 496250, 496612,
496693, 496786, 496904, 887336, 887837, 888770, 888927, 889132, 889354, 889519, 889976, 890529, 891319, 892416, 894880, 895886, 896320, 896416, 897624, 898066, 901513, 901715, 902501, 903660, 903661,
904991, 905600, 906729, 906841, 907008, 909175, 909600, 909796, 912921, 913068, 913687, 916961, 917049, 918858, 919120, 919164, 920552, 920897, 920960, 921186, 921906, 923452, 923548, 923649, 924418,
924671, 924973, 925830, 925831, 926277, 926321, 927099, 928358, 928378, 928473, 929286, 930119, 930129, 932255, 932821, 932970, 933374, 933489, 933698, 933889, 933956, 934330, 935468, 935720, 938076,
938234, 938669, 938805, 939248, 940712, 942074, 942164, 942944, 943596, 944134, 944181, 944745, 945561, 945829, 946318, 946330, 946360, 946828, 947229, 947365, 947539, 947950, 948569, 948875, 949608,
950221, 950248, 950353, 950518, 950614, 951000, 951043, 951046, 951357

Regulon: 488929 targets
